Coenzyme metabolism > chlorophyll metabolism > chlorophyll homeostasis
Oryza sativa ssp. indica, MapMan bin assignment (PLAZA 5.0)

Identifier: 7.13.3
Parent bin: Coenzyme metabolism > chlorophyll metabolism
Child terms with annotated genes: Coenzyme metabolism > chlorophyll metabolism > chlorophyll homeostasis > regulatory factor (BCM) (1)

Coenzyme metabolism > chlorophyll metabolism > chlorophyll homeostasis > regulatory factor (BCM) (1):
OsR498G0305065700.01
